Galactose metabolism in Caenibius tardaugens NBRC 16725

Class: Carbohydrate metabolism. Proteins placed by automatic annotation (unreviewed entries).

Member: UDP-glucose 4-epimerase (EC 5.1.3.2). Genes: galE (NT2_05_00800, U2ZUU6)
  UDP-alpha-D-glucose = UDP-alpha-D-galactose [RHEA:22168]
